Organism: Chara braunii
Source: MapMan bin assignment (PLAZA 5.0)

Genes assigned to this bin (1):
- CBR_g19571

MapMan bin: Carbohydrate metabolism > sucrose metabolism > degradation > hexokinase
Identifier: 3.1.4.3
Parent bin: Carbohydrate metabolism > sucrose metabolism > degradation
